Riboflavin metabolism in Streptomyces pluripotens MUSC 135
Subsystem of EMBL GEMs Streptomyces pluripotens MUSC 135, a genome-scale metabolic model of Streptomyces pluripotens MUSC 135. It holds 3 reactions and 4 genes.
The model file names no subsystems; reactions are grouped by the subsystem or pathway that their identifiers have in BiGG, VMH, KEGG or MetaCyc, so a group may be only a fragment of its pathway.

- FMN + H2O -> Phosphate + Riboflavin in the cytosol. ACP1 FMN (EC 3.1.3.2), encoded by WP_063891038.1.
- GTP + 3 H2O -> Formate + 2 H+ + Diphosphate + 2 5 Diamino 6 hydroxy 4 5 phosphoribosylamino pyrimidine in the cytosol. GTP cyclohydrolase II, encoded by WP_039657577.1 or WP_043408876.1 or WP_043434089.1.
- H+ + H2O + 2 5 Diamino 6 hydroxy 4 5 phosphoribosylamino pyrimidine -> 5-Amino-6-(5'-phosphoribosylamino)uracil + Ammonium in the cytosol. Diaminohydroxyphosphoribosylaminopyrimidine deaminase, no gene assigned.